Gut microbiome atlas model msp_0009: Pantothenate and CoA biosynthesis
Organism: [Clostridium] bolteae (metagenomic species pangenome msp_0009)
14 reactions.
The model file names no subsystems; reactions are grouped by the subsystem or pathway that their identifiers have in BiGG, VMH, KEGG or MetaCyc, so a group may be only a fragment of its pathway.

reaction | equation | compartment | EC | gene rule | PMID
2-Acetolactate pyruvate-lyase (carboxylating) | 2 Pyruvate + H+ => CO2 + ALCTT | cytosol | 2.2.1.6, 4.1.3.18 | - | -
2,3-Dihydroxy-3-methylbutanoate:NADP+ oxidoreductase (isomerizing) | NADPH + H+ + ALCTT => NADP + 2,3-Dihydroxy-isovalerate | cytosol | 1.1.1.86 | - | -
2,3-Dihydroxy-3-methylbutanoate hydro-lyase | 2,3-Dihydroxy-isovalerate => H2O + 3-Methyl-2-oxobutanoate | cytosol | 4.2.1.9 | - | -
5,10-Methylenetetrahydrofolate:3-methyl-2-oxobutanoate | H2O + 3-Methyl-2-oxobutanoate + 5-10-Methylenetetrahydrofolate <=> Tetrahydrofolate + 2-Dehydropantoate | cytosol | 2.1.2.11 | - | -
(R)-Pantoate:NADP+ 2-oxidoreductase | NADPH + H+ + 2-Dehydropantoate => NADP + Pantoate | cytosol | 1.1.1.169 | - | -
ATP:pantothenate 4'-phosphotransferase | ATP + Pantetheine => ADP + Phosphopantetheine | cytosol | 2.7.1.33, 2.7.1.34 | - | -
ATP:pantetheine-4'-phosphate adenylyltransferase | ATP + Phosphopantetheine <=> PPi + Dephospho-CoA | cytosol | 2.7.7.3 | - | -
ATP:dephospho-CoA 3'-phosphotransferase | ATP + Dephospho-CoA => ADP + CoA | cytosol | 2.7.1.24 | - | -
Dephospho-CoA nucleotidohydrolase | H2O + Dephospho-CoA => AMP + Phosphopantetheine | cytosol | 3.6.1.9 | - | -
ATP:pantothenate 4'-phosphotransferase | ATP + N-Pantothenoylcysteine <=> ADP + (R)-4'-Phosphopantothenoyl-L-cysteine | cytosol | 2.7.1.33 | - | -
N-[(R)-4'-Phosphopantothenoyl]-L-cysteine carboxy-lyase | H+ + (R)-4'-Phosphopantothenoyl-L-cysteine => CO2 + Phosphopantetheine | cytosol | 4.1.1.36 | - | -
CoA:apo-[acyl-carrier-protein] pantetheinephosphotransferase | CoA + apo-ACP => Adenosine 3-5-bisphosphate + ACP | cytosol | 2.7.8.7 | - | -
ATP:pantothenate 4'-phosphotransferase | ATP + PAN => ADP + 4-phosphopantothenate | cytosol | 2.7.1.33 | - | -
phosphopantothenate-cysteine ligase | CTP + L-Cysteine + 4-phosphopantothenate => PPi + CMP + (R)-4'-Phosphopantothenoyl-L-cysteine | cytosol | 6.3.2.5 | - | -